A KEGG organism pathway
Organism: Sphaerospermopsis kisseleviana (Prokaryotes > Bacteria > Cyanobacteriota > Sphaerospermopsis)
The steps and any description are KEGG's general ones. This genome's genes are matched to them by orthology.
Only part of this genome's gene assignments is listed here.

Genes:
  NIES73_29670: polyphosphate kinase [K00937; EC 2.7.4.1]
  NIES73_08800: polyribonucleotide nucleotidyltransferase [K00962; EC 2.7.7.8]
  NIES73_09040: enolase [K01689; EC 4.2.1.11]
  NIES73_19360: ATP-dependent DNA helicase RecQ [K03654; EC 5.6.2.4]
  NIES73_44930: ATP-dependent DNA helicase RecQ [K03654; EC 5.6.2.4]
  NIES73_01870: chaperonin GroEL [K04077; EC 5.6.1.7]
  NIES73_14180: chaperonin GroEL [K04077; EC 5.6.1.7]
  NIES73_18330: DEAD\/DEAH box helicase domain-containing protein [K05592; EC 5.6.2.7]
  NIES73_29230: ribonuclease, Rne\/Rng family protein [K08300; EC 3.1.26.12]
  NIES73_03070: VacB and RNase II family 3'-5' exoribonuclease [K12573; EC 3.1.13.1]

This pathway is RNA degradation - Sphaerospermopsis kisseleviana.
KEGG pathway skv03018
Class: Genetic Information Processing > Folding, sorting and degradation
